Organism: Achromobacter xylosoxidans A8, genome GCF_000165835.1 (Betaproteobacteria); 2 of 24 orthologous groups of one pathway present.

- CysG, Uroporphyrinogen-III C-methyltransferase (COG0007; EC 2.1.1.107): AXYL_RS25425 (WP_013395747.1, 471 aa)
  uroporphyrinogen III + 2 S-adenosyl-L-methionine = precorrin-2 + 2 S-adenosyl-L-homocysteine + H(+)
- PduO, Cob(II)alamin adenosyltransferase (COG2096; EC 2.5.1.17): AXYL_RS30205 (WP_013396685.1, 183 aa), AXYL_RS31010 (WP_013396840.1, 184 aa)
  (1) 2 cob(II)alamin + reduced [electron-transfer flavoprotein] + 2 ATP = 2 adenosylcob(III)alamin + 2 triphosphate + oxidized [electron-transfer flavoprotein] + 3 H(+). (2) 2 cob(II)yrinate a,c diamide + reduced [electron-transfer flavoprotein] + 2 ATP = 2 adenosylcob(III)yrinate a,c-diamide + 2 triphosphate + oxidized [electron-transfer flavoprotein] + 3 H(+)
Not found in this genome: CobF (COG2243), CobJ (COG1010), CobM (COG2875), CobK (COG2099), CobL (COG2241), CobL (COG2242), CobH (COG2082), CobB (COG1797), CobN (COG1429), CobT2 (COG4547), BtuR (COG2109), CobQ (COG1492), CbiB (COG1270), CobY (COG2266), CobU (COG2087), CobS (COG0368), CbiK (COG4822), SirB (COG2138), CbiG (COG2073), CbiD (COG1903), CobT (COG2038), CbiZ (COG1865)

Pathway or system: Cobalamine/B12 biosynthesis.
